Ascorbate and aldarate metabolism - Halothiobacillus neapolitanus
KEGG pathway hna00053
Organism: Halothiobacillus neapolitanus (Prokaryotes > Bacteria > other Gammaproteobacteria > Halothiobacillus)
Projected from a reference pathway through KEGG orthologs, so not all of it need apply to this organism.
Class: Metabolism > Carbohydrate metabolism

[UDP-GlcA/GalA biosynthesis, UDP-Glc => UDP-GlcA => UDP-GalA (module M00999, complete in this genome)]
(1) UDP-glucose => UDP-glucuronate. UDP-glucose + H2O + 2 NAD+ <=> UDP-glucuronate + 2 NADH + 2 H+ (R00286, EC 1.1.1.22). Catalysed by UDPglucose 6-dehydrogenase: Hneap_1236.
(2) UDP-glucuronate <=> UDP-D-galacturonate (R01385, EC 5.1.3.6). Catalysed by UDP-glucuronate 4-epimerase: Hneap_1011.

[Compounds on the reference map, across all species]
Pyruvate; 2-Oxoglutarate; UDP-glucose; Ascorbate; GDP-mannose; myo-Inositol; UDP-glucuronate; D-Glucuronate; D-Xylulose 5-phosphate; L-Arabinose; D-Galacturonate; 2,5-Dioxopentanoate; L-Arabinonate; 3-Dehydro-L-gulonate; 5-Dehydro-4-deoxy-D-glucarate; 2-Dehydro-3-deoxy-L-arabinonate; L-Gulonate; D-Glucarate; D-Galactarate; L-Gulono-1,4-lactone; Monodehydroascorbate; L-Ribulose 5-phosphate; L-Arabinono-1,4-lactone; L-Galactono-1,4-lactone; 2-Hydroxy-3-oxopropanoate; Threonate; L-Galactose; GDP-L-galactose; D-Glucuronolactone; 3-Dehydro-L-threonate; L-xylo-Hexulonolactone; L-Xylulose 5-phosphate; 2-Dehydro-3-deoxy-D-glucarate; (4R,5S)-4,5,6-Trihydroxy-2,3-dioxohexanoate; D-Glucuronate 1-phosphate; L-Xylonate; L-Lyxonate; Dehydroascorbate; 3-Dehydro-L-gulonate 6-phosphate; L-Gulose; L-Gulose 1-phosphate; GDP-L-gulose; beta-L-Galactose 1-phosphate; L-Galactonate; L-Ascorbate 6-phosphate; D-Galactaro-1,5-lactone; D-Galactaro-1,4-lactone

[Modules complete in this genome]
UDP-GlcA/GalA biosynthesis, UDP-Glc => UDP-GlcA => UDP-GalA (M00999)
